Redox Metabolism in Microbacterium indicum DSM 19969
Subsystem of EMBL GEMs Microbacterium indicum DSM 19969, a genome-scale metabolic model of Microbacterium indicum DSM 19969. It holds 3 reactions and 4 genes.
The model file names no subsystems; reactions are grouped by the subsystem or pathway that their identifiers have in BiGG, VMH, KEGG or MetaCyc, so a group may be only a fragment of its pathway.

1. Aldehyde dehydrogenase  formaldehyde  NAD (ALDD1), EC 1.2.1.46
   Formaldehyde + H2O + Nicotinamide adenine dinucleotide => Formate + 2 H+ + Nicotinamide adenine dinucleotide - reduced  (cytosol)
   Genes: WP_029150268.1 or WP_029150530.1 or WP_036320515.1

2. FORMCOAL
   ATP + Coenzyme A + Formate => AMP + Formyl-CoA + Diphosphate  (cytosol)

3. Formyl coa hydrolase (FCOAH2), EC 3.1.2.10
   Formyl-CoA + H2O => Coenzyme A + Formate + H+  (cytosol)
   Genes: WP_084502456.1

Genes: WP_029150268.1, WP_029150530.1, WP_036320515.1, WP_084502456.1